Organism: Triticum aestivum
Source: MapMan bin assignment (PLAZA 5.0)

Genes assigned to this bin (6):
LOC123045829, LOC123053717, LOC123127629, LOC123137392, LOC123144736, LOC123189590

MapMan bin: Cell cycle organisation > cell cycle control > cyclin-dependent regulation > cyclin-dependent protein kinase complex > catalytic component CDKG
Identifier: 13.1.1.2.7
Parent bin: Cell cycle organisation > cell cycle control > cyclin-dependent regulation > cyclin-dependent protein kinase complex
